Organism: Oryza alta
Source: MapMan bin assignment (PLAZA 5.0)

Genes assigned to this bin (3):
- GWHGAZTO037719
- GWHGAZTO086561
- GWHGAZTO051095

MapMan bin: Cell wall organisation > hemicellulose > xyloglucan > modification and degradation > xyloglucan O-acetyltransferase (AXY4)
Identifier: 21.2.1.2.2
Parent bin: Cell wall organisation > hemicellulose > xyloglucan > modification and degradation
